UMP biosynthesis via de novo pathway in Acidithiobacillus caldus SM-1

Class: Pyrimidine metabolism. Proteins placed by automatic annotation (unreviewed entries).

Sub-pathway: (S)-dihydroorotate from bicarbonate
Step 1 of 3: carbamoyl-phosphate synthase (glutamine-hydrolyzing) (EC 6.3.5.5); glutaminase (EC 3.5.1.2). Genes: carA (Atc_0658, F9ZMF7)
  hydrogencarbonate + L-glutamine + 2 ATP + H2O = carbamoyl phosphate + L-glutamate + 2 ADP + phosphate + 2 H(+) [RHEA:18633]
  L-glutamine + H2O = L-glutamate + NH4(+) [RHEA:15889]
Step 1 of 3: carbamoyl-phosphate synthase (glutamine-hydrolyzing) (EC 6.3.5.5); carbamoyl-phosphate synthase (ammonia) (EC 6.3.4.16). Genes: carB (Atc_0656, F9ZMF6)
  hydrogencarbonate + L-glutamine + 2 ATP + H2O = carbamoyl phosphate + L-glutamate + 2 ADP + phosphate + 2 H(+) [RHEA:18633]
  hydrogencarbonate + NH4(+) + 2 ATP = carbamoyl phosphate + 2 ADP + phosphate + 2 H(+) [RHEA:18029]
Step 2 of 3: aspartate carbamoyltransferase (EC 2.1.3.2). Genes: pyrB (Atc_0266, F9ZQ81)
  carbamoyl phosphate + L-aspartate = N-carbamoyl-L-aspartate + phosphate + H(+) [RHEA:20013]
Step 3 of 3: dihydroorotase (EC 3.5.2.3). Genes: pyrC (Atc_0972, F9ZL53)
  (S)-dihydroorotate + H2O = N-carbamoyl-L-aspartate + H(+) [RHEA:24296]

Sub-pathway: orotate from (S)-dihydroorotate (quinone route)
Step 1 of 1: dihydroorotate dehydrogenase (quinone) (EC 1.3.5.2). Genes: pyrD (Atc_0688, F9ZMN3)
  (S)-dihydroorotate + a quinone = orotate + a quinol [RHEA:30187]

Sub-pathway: UMP from orotate
Step 1 of 2: orotate phosphoribosyltransferase (EC 2.4.2.10). Genes: pyrE (Atc_1399, F9ZNP7)
  orotidine 5'-phosphate + diphosphate = orotate + 5-phospho-alpha-D-ribose 1-diphosphate [RHEA:10380]
Step 2 of 2: orotidine-5'-phosphate decarboxylase (EC 4.1.1.23). Genes: pyrF (Atc_1398, F9ZNP6)
  orotidine 5'-phosphate + H(+) = UMP + CO2 [RHEA:11596]
